Catabolism of salicylate esters (SalDE Operon activation) (SMP0538935)

Organism: Oxalobacter formigenes OXCC13
Category: Metabolite Pathway / Metabolic
Propagated by homology from SMP0290494

Summary
The salDE operon in Acinetobacter sp. strain ADP1 plays a critical role in the catabolism of ethyl salicylate, enabling the bacterium to utilize this aromatic ester as a carbon source. The operon is induced by the presence of ethyl salicylate through the action of the Arer protein, an aromatic-responsive transcriptional regulator. When ethyl salicylate is present in the environment, it binds to Arer, causing a conformational change that allows Arer to activate the transcription of the salDE operon. The operon encodes two key proteins: SalD, a transporter responsible for the uptake of ethyl salicylate into the cell, and SalE, an esterase that hydrolyzes ethyl salicylate into salicylate and ethanol. The salicylate produced by SalE serves as a critical inducer for the salAR operon, which encodes enzymes that further metabolize salicylate into catechol and ultimately feeding into the TCA cycle for energy production. Thus, the salDE operon acts as a crucial link between the transport and initial breakdown of ethyl salicylate and the activation of downstream metabolic pathways, enabling the bacterium to efficiently degrade and utilize this aromatic compound. The regulatory role of Arer ensures that the operon is expressed only when ethyl salicylate is available, optimizing the cell's metabolic response to environmental conditions.

Compounds and other labels in the diagram
Ethanol; Ethyl salicylate; Promoter; Salicylic acid; Water